Galactose metabolism in Thermus thermophilus HB8
Subsystem of EMBL GEMs Thermus thermophilus HB8, a genome-scale metabolic model of Thermus thermophilus HB8. It holds 4 reactions and 2 genes.
The model file names no subsystems; reactions are grouped by the subsystem or pathway that their identifiers have in BiGG, VMH, KEGG or MetaCyc, so a group may be only a fragment of its pathway.

reaction | equation | compartment | EC | gene rule | PMID
6PGALSZ: 6-phospho-beta-galactosidase | H2O + Lactose-6-phosphate -> D-Glucose + D-Galactose 6-phosphate | cytosol | - | YP_145326.1 | -
GAL6PI: Galactose-6-phosphate isomerase | D-Galactose 6-phosphate <-> D-Tagatose 6-phosphate | cytosol | - | - | -
GALT: Galactose 1 phosphate uridylyltransferase | Alpha-D-Galactose 1-phosphate + H+ + UTP <-> Diphosphate + UDPgalactose | cytosol | 2.7.7.64 | YP_145353.1 | -
RAFGH: Raffinose galactohydrolase | H2O + Raffinose -> D-Galactose + Sucrose | cytosol | 3.2.1.22 | - | -

Genes: YP_145326.1, YP_145353.1